Regulon: LOC105174515 targets
Species: Sesamum indicum
Database: PlantRegMap
Method: promoter motif matches that lie in conserved elements or pass the FunTFBS conservation filter

Targets with a functional binding site (FunTFBS) (2):
LOC105171647, LOC105165153

Targets with a motif in a conserved element (20):
LOC105174720, LOC105158641, LOC105162856, LOC105170655, LOC105162008, LOC105169558, LOC105176188, LOC105159848, LOC105173323, LOC105174135, atpH, LOC105155673, LOC105174262, LOC105157778, LOC105177327, LOC105174583, LOC105168349, LOC105160231, LOC105174207, LOC105157161
